Organism: Rathayibacter oskolensis. Proteins placed by automatic annotation (unreviewed entries).

Sub-pathway: 1,4-dihydroxy-2-naphthoate from chorismate
Step 2 of 7: 2-succinyl-5-enolpyruvyl-6-hydroxy-3-cyclohexene-1-carboxylic-acid synthase (EC 2.2.1.9). Genes: menD (SAMN06295885_2516, A0A1X7P4N8)
  isochorismate + 2-oxoglutarate + H(+) = 5-enolpyruvoyl-6-hydroxy-2-succinyl-cyclohex-3-ene-1-carboxylate + CO2 [RHEA:25593]
Step 4 of 7: o-succinylbenzoate synthase (EC 4.2.1.113). Genes: menC (SAMN06295885_2506, A0A1X7P5E3)
  (1R,6R)-6-hydroxy-2-succinyl-cyclohexa-2,4-diene-1-carboxylate = 2-succinylbenzoate + H2O [RHEA:10196]
Step 6 of 7: 1,4-dihydroxy-2-naphthoyl-CoA synthase (EC 4.1.3.36). Genes: menB (SAMN06295885_2511, A0A1X7P3A8)
  2-succinylbenzoyl-CoA + H(+) = 1,4-dihydroxy-2-naphthoyl-CoA + H2O [RHEA:26562]

Pathway: 1,4-dihydroxy-2-naphthoate biosynthesis (quinol/quinone metabolism) in Rathayibacter oskolensis.
